MapMan bin: Protein modification > lipidation > glycophosphatidylinositol (GPI) anchor addition > GPI pre-assembly > phosphoethanolamine transferase-I (PIG-N)
Species: Daucus carota
Database: MapMan bin assignment (PLAZA 5.0)
Identifier: 18.3.4.1.6
Parent bin: Protein modification > lipidation > glycophosphatidylinositol (GPI) anchor addition > GPI pre-assembly

Genes assigned to this bin (1):
- DCAR_013961
